MapMan bin: Protein biosynthesis > organelle machinery > plastidial ribosome > large ribosomal subunit proteome > component psRPL28
Species: Utricularia gibba
Database: MapMan bin assignment (PLAZA 5.0)
Identifier: 17.7.2.1.24
Parent bin: Protein biosynthesis > organelle machinery > plastidial ribosome > large ribosomal subunit proteome

Genes assigned to this bin (1):
- unitig_32.g10851
